EMBL GEMs Borreliella valaisiana Tom4006: genome-scale metabolic model of Borreliella valaisiana Tom4006
Built automatically with CarveMe from the RefSeq genome (Machado et al. 2018, PMID 30192979).

The model has 666 reactions, 549 metabolites and 158 genes. Metabolites by compartment: cytosol 380, extracellular space 99, periplasm 70.
The model file names no subsystems; reactions are grouped by the subsystem or pathway that their identifiers have in BiGG, VMH, KEGG or MetaCyc, so a group may be only a fragment of its pathway.

Subsystems (reactions, genes):
- Exchange and demand reactions: 97, 0
- Nucleotide Salvage Pathway: 50, 20
- Cofactor and Prosthetic Group Biosynthesis: 49, 19
- Transport, Outer Membrane Porin: 46, 1
- Transport: 35, 15
- Glycerophospholipid metabolism: 34, 6
- Transport, extracellular: 32, 7
- Alternate Carbon Metabolism: 30, 18
- Cell Envelope Biosynthesis: 29, 15
- Transport, Inner Membrane: 27, 6
- Murein Recycling: 27, 16
- Membrane Lipid Metabolism: 25, 2
- Inorganic Ion Transport and Metabolism: 17, 4
- Glycolysis / Gluconeogenesis: 17, 12
- Pentose phosphate pathway: 11, 6
- Murein Biosynthesis: 11, 4
- Methionine Metabolism: 8, 4
- Reactions with no subsystem: 8, 4
- Transport, Outer Membrane: 6, 1
- Aromatic Compound degradation: 6, 0
- Folate Metabolism: 6, 2
- Sterol Biosynthesis: 6, 2
- Cysteine Metabolism: 5, 3
- Purine and Pyrimidine Biosynthesis: 5, 3
- Pyruvate metabolism: 4, 2
- Fatty Acid Metabolism: 4, 0
- Arginine and proline metabolism: 3, 2
- Pyrimidine metabolism: 3, 1
- Nucleotide Metabolism: 2, 2
- Alanine and Aspartate Metabolism: 2, 1
- Sulfur metabolism: 2, 0
- Starch and sucrose metabolism: 2, 2
- Nitrogen metabolism: 2, 0
- Oxidative Phosphorylation: 2, 2
- Polyprenyl Metabolism: 2, 1
- Energy Metabolism: 2, 0
- Glycine and Serine Metabolism: 2, 1
- Glyoxylate and dicarboxylate metabolism: 2, 2
- Methylglyoxal Metabolism: 2, 1
- Tyrosine, Tryptophan, and Phenylalanine Metabolism: 2, 0
- Sugar Metabolism: 2, 0
- Vitamins and Cofactor Biosynthesis: 2, 1
- Biomass and maintenance functions: 2, 3
- Glycine, serine, alanine, and threonine metabolism: 2, 1
- Aromatic Compounds Degradation, B Ketoadipate pathway: 1, 0
- Benzoate degradation: 1, 1
- Aminosugars metabolism: 1, 0
- Pyruvate Met: 1, 1
- Nucleotides and nucleic acids: 1, 1
- Nucleotides: 1, 1
- Glycerolipid metabolism: 1, 1
- ATP-driven transport: 1, 0
- ARG transport: 1, 0
- Threonine and Lysine Metabolism: 1, 0
- Cellulose Metabolism: 1, 0
- Secondary transporters: 1, 0
- Other Amino Acid Metabolism: 1, 1
- Phenylacetyl-CoA pathway: 1, 0
- Fatty acid activation: 1, 1
- Central Metabolism: 1, 1
- Galactose metabolism: 1, 0
- Glutamate metabolism: 1, 0
- Carbohydrates and related molecules: 1, 0
- NAD Metabolism: 1, 1
- Nicotinate and nicotinamide metabolism: 1, 1
- Purine metabolism: 1, 1
- Folate biosynthesis: 1, 0
- Phenylalanine metabolism: 1, 0
- Respiration: 1, 0
- Histidine metabolism: 1, 1
- Amino Acid Metabolism: 1, 0
- Pyridoxine Metabolism: 1, 0
- Pentose and glucuronate interconversions: 1, 0
- Phosphate and sulfur: 1, 0
- Thiamine metabolism: 1, 0
- UREA CYCLE: 1, 0
- Aromatic Compounds Degradation, Toluene Pathway: 1, 0

Biomass reaction Biomass reaction: 0.000215957 10-Formyltetrahydrofolate + 0.497466 L-Alanine + 0.000215957 S-Adenosyl-L-methionine + 0.286451 L-Arginine + 0.233442 L-Asparagine + 0.233442 L-Aspartate + 52.4155 ATP + 0.00504062 Calcium + 0.00504062 Chloride + 0.000557809 Coenzyme A + 9.68419e-05 Co2+ + 0.129292 CTP + 0.000686609 Cu2+ + 0.0886878 L-Cysteine + 0.0253397 DATP + 0.0261638 DCTP + 0.0261638 DGTP + 0.0253397 DTTP + 0.000215957 Flavin adenine dinucleotide oxidized + 0.00650293 Fe2+ + 0.00756142 Fe3+ + 0.254849 L-Glutamine + 0.254849 L-Glutamate + 0.59329 Glycine + 0.208303 GTP + 47.0666 H2O + 0.0917461 L-Histidine + 0.281354 L-Isoleucine + 0.189029 Potassium + 0.436303 L-Leucine + 0.332324 L-Lysine + 0.148832 L-Methionine + 0.00840103 Magnesium + 0.000215957 5,10-Methylenetetrahydrofolate + 0.000669178 Mn2+ + 9.68419e-05 Menaquinol 8 + 0.00177318 Nicotinamide adenine dinucleotide + 0.000432883 Nicotinamide adenine dinucleotide phosphate + 0.179414 L-Phenylalanine + 0.214074 L-Proline + 0.000215957 Pyridoxal 5'-phosphate + 0.000215957 Riboflavin + 0.208977 L-Serine + 0.004201 Sulfate + 0.000215957 5,6,7,8-Tetrahydrofolate + 0.000215957 Thiamine diphosphate + 0.245675 L-Threonine + 0.0550478 L-Tryptophan + 0.133541 L-Tyrosine + 0.0968419 Undecaprenyl-diphospho-N-acetylmuramoyl-(N-acetylglucosamine)-L-ala-D-glu-meso-2,6-diaminopimeloyl-D-ala-D-ala + 0.139553 UTP + 0.409798 L-Valine + 0.000330231 Zinc => 52.2462 ADP + 52.2462 H+ + 52.242 Phosphate + 0.749462 Diphosphate